IMP biosynthesis via de novo pathway in Peptacetobacter hiranonis DSM 13275

Class: Purine metabolism. Proteins placed by automatic annotation (unreviewed entries).

Sub-pathway: IMP from 5-formamido-1-(5-phospho-D-ribosyl)imidazole-4-carboxamide
Step 1 of 1: IMP cyclohydrolase (EC 3.5.4.10); phosphoribosylaminoimidazolecarboxamide formyltransferase (EC 2.1.2.3). Genes: purH (CLOHIR_02254, B6G292)
  IMP + H2O = 5-formamido-1-(5-phospho-D-ribosyl)imidazole-4-carboxamide [RHEA:18445]
  (6R)-10-formyltetrahydrofolate + 5-amino-1-(5-phospho-beta-D-ribosyl)imidazole-4-carboxamide = 5-formamido-1-(5-phospho-D-ribosyl)imidazole-4-carboxamide + (6S)-5,6,7,8-tetrahydrofolate [RHEA:22192]

Sub-pathway: N(1)-(5-phospho-D-ribosyl)glycinamide from 5-phospho-alpha-D-ribose 1-diphosphate
Step 1 of 2: amidophosphoribosyltransferase (EC 2.4.2.14). Genes: purF (CLOHIR_01716, B6G0R0), purF (CLOHIR_02251, B6G289)
  5-phospho-beta-D-ribosylamine + L-glutamate + diphosphate = 5-phospho-alpha-D-ribose 1-diphosphate + L-glutamine + H2O [RHEA:14905]
Step 2 of 2: phosphoribosylamine--glycine ligase (EC 6.3.4.13). Genes: purD (CLOHIR_02255, B6G293)
  5-phospho-beta-D-ribosylamine + glycine + ATP = N(1)-(5-phospho-beta-D-ribosyl)glycinamide + ADP + phosphate + H(+) [RHEA:17453]

Sub-pathway: N(2)-formyl-N(1)-(5-phospho-D-ribosyl)glycinamide from N(1)-(5-phospho-D-ribosyl)glycinamide (10-formyl THF route)
Step 1 of 1: phosphoribosylglycinamide formyltransferase 1 (EC 2.1.2.2). Genes: purN (CLOHIR_02253, B6G291)
  N(1)-(5-phospho-beta-D-ribosyl)glycinamide + (6R)-10-formyltetrahydrofolate = N(2)-formyl-N(1)-(5-phospho-beta-D-ribosyl)glycinamide + (6S)-5,6,7,8-tetrahydrofolate + H(+) [RHEA:15053]

Sub-pathway: 5-amino-1-(5-phospho-D-ribosyl)imidazole from N(2)-formyl-N(1)-(5-phospho-D-ribosyl)glycinamide
Step 2 of 2: phosphoribosylformylglycinamidine cyclo-ligase (EC 6.3.3.1). Genes: purM (CLOHIR_02252, B6G290)
  2-formamido-N(1)-(5-O-phospho-beta-D-ribosyl)acetamidine + ATP = 5-amino-1-(5-phospho-beta-D-ribosyl)imidazole + ADP + phosphate + H(+) [RHEA:23032]

Sub-pathway: 5-amino-1-(5-phospho-D-ribosyl)imidazole-4-carboxylate from 5-amino-1-(5-phospho-D-ribosyl)imidazole (N5-CAIR route)
Step 2 of 2: 5-(carboxyamino)imidazole ribonucleotide mutase (EC 5.4.99.18). Genes: purE (CLOHIR_02250, B6G288)
  5-carboxyamino-1-(5-phospho-D-ribosyl)imidazole + H(+) = 5-amino-1-(5-phospho-D-ribosyl)imidazole-4-carboxylate [RHEA:13193]

Sub-pathway: 5-amino-1-(5-phospho-D-ribosyl)imidazole-4-carboxamide from 5-amino-1-(5-phospho-D-ribosyl)imidazole-4-carboxylate
Step 1 of 2: phosphoribosylaminoimidazolesuccinocarboxamide synthase (EC 6.3.2.6). Genes: purC (CLOHIR_01719, B6G0R3), purC (CLOHIR_01780, B6G0X4)
  5-amino-1-(5-phospho-D-ribosyl)imidazole-4-carboxylate + L-aspartate + ATP = (2S)-2-[5-amino-1-(5-phospho-beta-D-ribosyl)imidazole-4-carboxamido]succinate + ADP + phosphate + 2 H(+) [RHEA:22628]
Step 2 of 2: adenylosuccinate lyase (EC 4.3.2.2). Genes: purB (CLOHIR_01720, B6G0R4)
  N(6)-(1,2-dicarboxyethyl)-AMP = fumarate + AMP [RHEA:16853]
  (2S)-2-[5-amino-1-(5-phospho-beta-D-ribosyl)imidazole-4-carboxamido]succinate = 5-amino-1-(5-phospho-beta-D-ribosyl)imidazole-4-carboxamide + fumarate [RHEA:23920]
